Gorai.N017200 targets
Gossypium raimondii, PlantRegMap

Method: promoter scan with the factor's binding motif, no further support

Genes with the motif in their promoter (1480):
Gorai.001G009100, Gorai.001G017500, Gorai.001G018600, Gorai.001G019400, Gorai.001G021300, Gorai.001G026100, Gorai.001G032200, Gorai.001G035000, Gorai.001G037300, Gorai.001G037600, Gorai.001G038300, Gorai.001G038700, Gorai.001G039900, Gorai.001G041800, Gorai.001G042100, Gorai.001G052200, Gorai.001G055700, Gorai.001G055800, Gorai.001G061000, Gorai.001G062200, Gorai.001G065400, Gorai.001G067300, Gorai.001G067500, Gorai.001G069300, Gorai.001G070900,
Gorai.001G078700, Gorai.001G079500, Gorai.001G082300, Gorai.001G082500, Gorai.001G092000, Gorai.001G092600, Gorai.001G097200, Gorai.001G098400, Gorai.001G102600, Gorai.001G104300, Gorai.001G105300, Gorai.001G107200, Gorai.001G111700, Gorai.001G114400, Gorai.001G120900, Gorai.001G121800, Gorai.001G125600, Gorai.001G127500, Gorai.001G131000, Gorai.001G133300, Gorai.001G139100, Gorai.001G140200, Gorai.001G147900, Gorai.001G148800, Gorai.001G149000,
Gorai.001G150100, Gorai.001G150200, Gorai.001G150600, Gorai.001G150700, Gorai.001G152900, Gorai.001G154300, Gorai.001G155600, Gorai.001G160700, Gorai.001G161700, Gorai.001G162000, Gorai.001G162600, Gorai.001G168100, Gorai.001G168900, Gorai.001G171800, Gorai.001G181600, Gorai.001G182800, Gorai.001G184100, Gorai.001G190300, Gorai.001G191400, Gorai.001G198600, Gorai.001G199500, Gorai.001G199600, Gorai.001G199700, Gorai.001G204800, Gorai.001G210800,
Gorai.001G220600, Gorai.001G222200, Gorai.001G227900, Gorai.001G231500, Gorai.001G235700, Gorai.001G241100, Gorai.001G247500, Gorai.001G252500, Gorai.001G252700, Gorai.001G252900, Gorai.001G256400, Gorai.001G263900, Gorai.001G266800, Gorai.001G273200, Gorai.001G273500, Gorai.001G273800, Gorai.001G274500, Gorai.002G002500, Gorai.002G006000, Gorai.002G007900, Gorai.002G008300, Gorai.002G009000, Gorai.002G009500, Gorai.002G009600, Gorai.002G011300,
Gorai.002G012100, Gorai.002G016300, Gorai.002G017500, Gorai.002G020900, Gorai.002G021700, Gorai.002G022500, Gorai.002G024500, Gorai.002G026000, Gorai.002G026700, Gorai.002G029100, Gorai.002G032400, Gorai.002G033200, Gorai.002G033500, Gorai.002G035100, Gorai.002G038200, Gorai.002G038300, Gorai.002G038600, Gorai.002G053800, Gorai.002G055500, Gorai.002G056600, Gorai.002G069800, Gorai.002G071500, Gorai.002G074400, Gorai.002G074700, Gorai.002G075500,
Gorai.002G076000, Gorai.002G077200, Gorai.002G081500, Gorai.002G088500, Gorai.002G089100, Gorai.002G091300, Gorai.002G096000, Gorai.002G100700, Gorai.002G101800, Gorai.002G102400, Gorai.002G102600, Gorai.002G105300, Gorai.002G109800, Gorai.002G110200, Gorai.002G112100, Gorai.002G113000, Gorai.002G114800, Gorai.002G118900, Gorai.002G119100, Gorai.002G119500, Gorai.002G121100, Gorai.002G121800, Gorai.002G121900, Gorai.002G125100, Gorai.002G126000,
Gorai.002G129400, Gorai.002G130300, Gorai.002G134300, Gorai.002G134700, Gorai.002G136200, Gorai.002G137300, Gorai.002G141000, Gorai.002G144400, Gorai.002G146400, Gorai.002G147400, Gorai.002G159500, Gorai.002G161200, Gorai.002G161900, Gorai.002G162400, Gorai.002G170500, Gorai.002G174600, Gorai.002G177300, Gorai.002G178000, Gorai.002G182000, Gorai.002G187000, Gorai.002G187400, Gorai.002G187600, Gorai.002G198800, Gorai.002G200400, Gorai.002G202400,
Gorai.002G205400, Gorai.002G206200, Gorai.002G208500, Gorai.002G218700, Gorai.002G222500, Gorai.002G222800, Gorai.002G225000, Gorai.002G229200, Gorai.002G230100, Gorai.002G230400, Gorai.002G237800, Gorai.002G240900, Gorai.002G245100, Gorai.002G247300, Gorai.002G247800, Gorai.002G250400, Gorai.002G257100, Gorai.002G260700, Gorai.002G261000, Gorai.002G262100, Gorai.002G267900, Gorai.003G001000, Gorai.003G001800, Gorai.003G003100, Gorai.003G004900,
Gorai.003G006100, Gorai.003G009000, Gorai.003G010800, Gorai.003G011100, Gorai.003G011200, Gorai.003G018400, Gorai.003G019200, Gorai.003G026000, Gorai.003G028400, Gorai.003G030200, Gorai.003G032700, Gorai.003G034500, Gorai.003G037900, Gorai.003G038400, Gorai.003G043000, Gorai.003G046000, Gorai.003G049300, Gorai.003G051700, Gorai.003G052200, Gorai.003G060900, Gorai.003G068000, Gorai.003G068200, Gorai.003G068900, Gorai.003G074700, Gorai.003G077000,
Gorai.003G079400, Gorai.003G082000, Gorai.003G088000, Gorai.003G088400, Gorai.003G088500, Gorai.003G091900, Gorai.003G093800, Gorai.003G094200, Gorai.003G100100, Gorai.003G101300, Gorai.003G102300, Gorai.003G103500, Gorai.003G104100, Gorai.003G105700, Gorai.003G106200, Gorai.003G112300, Gorai.003G117900, Gorai.003G128900, Gorai.003G129100, Gorai.003G131300, Gorai.003G139300, Gorai.003G147400, Gorai.003G149500, Gorai.003G150100, Gorai.003G150300,
Gorai.003G169100, Gorai.003G169800, Gorai.003G175300, Gorai.003G177500, Gorai.003G177700, Gorai.003G182400, Gorai.003G183900, Gorai.004G003900, Gorai.004G010700, Gorai.004G011400, Gorai.004G012100, Gorai.004G014100, Gorai.004G023400, Gorai.004G026500, Gorai.004G029000, Gorai.004G029800, Gorai.004G030000, Gorai.004G030100, Gorai.004G031700, Gorai.004G033200, Gorai.004G035800, Gorai.004G049900, Gorai.004G051900, Gorai.004G052300, Gorai.004G052400,
Gorai.004G054800, Gorai.004G055100, Gorai.004G058000, Gorai.004G058100, Gorai.004G066600, Gorai.004G067800, Gorai.004G068200, Gorai.004G068900, Gorai.004G070200, Gorai.004G070600, Gorai.004G078100, Gorai.004G085800, Gorai.004G094500, Gorai.004G096400, Gorai.004G099800, Gorai.004G104400, Gorai.004G104500, Gorai.004G107400, Gorai.004G115500, Gorai.004G119500, Gorai.004G120700, Gorai.004G122400, Gorai.004G123800, Gorai.004G129700, Gorai.004G130400,
Gorai.004G131800, Gorai.004G133000, Gorai.004G133800, Gorai.004G135900, Gorai.004G141200, Gorai.004G142600, Gorai.004G149600, Gorai.004G150600, Gorai.004G155700, Gorai.004G157900, Gorai.004G159100, Gorai.004G160700, Gorai.004G169000, Gorai.004G171400, Gorai.004G175700, Gorai.004G176800, Gorai.004G177400, Gorai.004G178100, Gorai.004G180000, Gorai.004G180100, Gorai.004G181400, Gorai.004G188000, Gorai.004G195000, Gorai.004G195700, Gorai.004G196000,
Gorai.004G197700, Gorai.004G198300, Gorai.004G199400, Gorai.004G200700, Gorai.004G205900, Gorai.004G207000, Gorai.004G210700, Gorai.004G212100, Gorai.004G214300, Gorai.004G215400, Gorai.004G218500, Gorai.004G219600, Gorai.004G221500, Gorai.004G221800, Gorai.004G222100, Gorai.004G224500, Gorai.004G224600, Gorai.004G225100, Gorai.004G232300, Gorai.004G233200, Gorai.004G238400, Gorai.004G238900, Gorai.004G240600, Gorai.004G242200, Gorai.004G247700,
Gorai.004G259900, Gorai.004G262900, Gorai.004G271800, Gorai.004G272900, Gorai.004G281700, Gorai.004G286300, Gorai.004G286600, Gorai.004G291500, Gorai.004G291800, Gorai.005G002200, Gorai.005G003100, Gorai.005G005200, Gorai.005G011100, Gorai.005G012500, Gorai.005G013500, Gorai.005G014800, Gorai.005G015000, Gorai.005G027000, Gorai.005G028000, Gorai.005G029200, Gorai.005G030300, Gorai.005G031500, Gorai.005G042300, Gorai.005G044300, Gorai.005G044500,
Gorai.005G048100, Gorai.005G051600, Gorai.005G052500, Gorai.005G054800, Gorai.005G055500, Gorai.005G056700, Gorai.005G062300, Gorai.005G064400, Gorai.005G065000, Gorai.005G067700, Gorai.005G069500, Gorai.005G070200, Gorai.005G072600, Gorai.005G073400, Gorai.005G076200, Gorai.005G076500, Gorai.005G081500, Gorai.005G082400, Gorai.005G082600, Gorai.005G083400, Gorai.005G088800, Gorai.005G092700, Gorai.005G095800, Gorai.005G096700, Gorai.005G097000,
Gorai.005G098500, Gorai.005G098800, Gorai.005G100600, Gorai.005G103600, Gorai.005G104300, Gorai.005G106000, Gorai.005G110500, Gorai.005G122500, Gorai.005G123100, Gorai.005G129900, Gorai.005G132600, Gorai.005G135100, Gorai.005G136500, Gorai.005G136600, Gorai.005G141900, Gorai.005G146900, Gorai.005G150700, Gorai.005G151400, Gorai.005G156700, Gorai.005G158700, Gorai.005G159800, Gorai.005G161700, Gorai.005G162400, Gorai.005G162900, Gorai.005G165900,
Gorai.005G166800, Gorai.005G170100, Gorai.005G173500, Gorai.005G177100, Gorai.005G178400, Gorai.005G180900, Gorai.005G181400, Gorai.005G184600, Gorai.005G185200, Gorai.005G187500, Gorai.005G191300, Gorai.005G192500, Gorai.005G195200, Gorai.005G197900, Gorai.005G198000, Gorai.005G204000, Gorai.005G207400, Gorai.005G208300, Gorai.005G210500, Gorai.005G212200, Gorai.005G213800, Gorai.005G215700, Gorai.005G219700, Gorai.005G219900, Gorai.005G221200,
Gorai.005G230300, Gorai.005G233800, Gorai.005G244300, Gorai.005G247400, Gorai.005G247500, Gorai.005G248100, Gorai.005G248600, Gorai.005G254500, Gorai.005G258200, Gorai.005G258700, Gorai.005G259500, Gorai.005G261500, Gorai.005G264200, Gorai.006G003900, Gorai.006G006500, Gorai.006G006700, Gorai.006G010300, Gorai.006G016500, Gorai.006G017700, Gorai.006G019400, Gorai.006G019700, Gorai.006G027400, Gorai.006G028900, Gorai.006G031200, Gorai.006G037400,
Gorai.006G037800, Gorai.006G039400, Gorai.006G042000, Gorai.006G044100, Gorai.006G048400, Gorai.006G050500, Gorai.006G053600, Gorai.006G054800, Gorai.006G056600, Gorai.006G057300, Gorai.006G064800, Gorai.006G072000, Gorai.006G072700, Gorai.006G073900, Gorai.006G080100, Gorai.006G083000, Gorai.006G086300, Gorai.006G087300, Gorai.006G087400, Gorai.006G087700, Gorai.006G089100, Gorai.006G093900, Gorai.006G096600, Gorai.006G098400, Gorai.006G101900,
Gorai.006G104200, Gorai.006G105400, Gorai.006G105600, Gorai.006G106800, Gorai.006G107300, Gorai.006G108700, Gorai.006G108800, Gorai.006G109000, Gorai.006G112900, Gorai.006G119000, Gorai.006G128700, Gorai.006G129100, Gorai.006G131800, Gorai.006G134000, Gorai.006G136900, Gorai.006G137900, Gorai.006G139000, Gorai.006G140000, Gorai.006G146300, Gorai.006G149000, Gorai.006G149700, Gorai.006G153300, Gorai.006G153600, Gorai.006G154400, Gorai.006G156100,
Gorai.006G158800, Gorai.006G161400, Gorai.006G165700, Gorai.006G166300, Gorai.006G166700, Gorai.006G167100, Gorai.006G170000, Gorai.006G172000, Gorai.006G176200, Gorai.006G179500, Gorai.006G179700, Gorai.006G182900, Gorai.006G186500, Gorai.006G188000, Gorai.006G192900, Gorai.006G195700, Gorai.006G201600, Gorai.006G207400, Gorai.006G208000, Gorai.006G210900, Gorai.006G211200, Gorai.006G215600, Gorai.006G216300, Gorai.006G220400, Gorai.006G222100,
Gorai.006G222600, Gorai.006G226300, Gorai.006G226500, Gorai.006G229800, Gorai.006G235100, Gorai.006G235200, Gorai.006G236700, Gorai.006G238500, Gorai.006G239500, Gorai.006G242400, Gorai.006G243700, Gorai.006G245800, Gorai.006G246800, Gorai.006G252100, Gorai.006G261300, Gorai.006G265600, Gorai.006G267500, Gorai.006G267900, Gorai.006G268700, Gorai.006G272800, Gorai.006G274000, Gorai.006G274800, Gorai.006G275200, Gorai.007G000100, Gorai.007G002000,
Gorai.007G005000, Gorai.007G007500, Gorai.007G010300, Gorai.007G010500, Gorai.007G017800, Gorai.007G019400, Gorai.007G019700, Gorai.007G020600, Gorai.007G021000, Gorai.007G023600, Gorai.007G028200, Gorai.007G029100, Gorai.007G030800, Gorai.007G031300, Gorai.007G035300, Gorai.007G039900, Gorai.007G045300, Gorai.007G052500, Gorai.007G053300, Gorai.007G054700, Gorai.007G059400, Gorai.007G060600, Gorai.007G061300, Gorai.007G063400, Gorai.007G063600,
Gorai.007G065900, Gorai.007G073500, Gorai.007G078200, Gorai.007G078400, Gorai.007G082300, Gorai.007G085000, Gorai.007G086500, Gorai.007G090000, Gorai.007G091200, Gorai.007G091600, Gorai.007G095200, Gorai.007G099000, Gorai.007G101700, Gorai.007G105000, Gorai.007G105200, Gorai.007G106600, Gorai.007G111400, Gorai.007G117100, Gorai.007G117900, Gorai.007G118300, Gorai.007G118700, Gorai.007G128600, Gorai.007G131000, Gorai.007G131900, Gorai.007G132800,
Gorai.007G133400, Gorai.007G141900, Gorai.007G142400, Gorai.007G144100, Gorai.007G144900, Gorai.007G148000, Gorai.007G152500, Gorai.007G152900, Gorai.007G153400, Gorai.007G154200, Gorai.007G155700, Gorai.007G155800, Gorai.007G156300, Gorai.007G161000, Gorai.007G169200, Gorai.007G169500, Gorai.007G169700, Gorai.007G178400, Gorai.007G180000, Gorai.007G180600, Gorai.007G183800, Gorai.007G185200, Gorai.007G186300, Gorai.007G191100, Gorai.007G194900,
Gorai.007G198900, Gorai.007G200800, Gorai.007G204200, Gorai.007G206800, Gorai.007G208600, Gorai.007G217700, Gorai.007G219600, Gorai.007G221500, Gorai.007G223600, Gorai.007G225800, Gorai.007G226900, Gorai.007G227900, Gorai.007G232200, Gorai.007G238000, Gorai.007G244400, Gorai.007G245300, Gorai.007G247000, Gorai.007G248100, Gorai.007G254000, Gorai.007G258600, Gorai.007G268400, Gorai.007G272300, Gorai.007G274800, Gorai.007G276000, Gorai.007G277100,
Gorai.007G278100, Gorai.007G280200, Gorai.007G285100, Gorai.007G289700, Gorai.007G289800, Gorai.007G291400, Gorai.007G293900, Gorai.007G297100, Gorai.007G297500, Gorai.007G297600, Gorai.007G301200, Gorai.007G304900, Gorai.007G305200, Gorai.007G306000, Gorai.007G306400, Gorai.007G307200, Gorai.007G310000, Gorai.007G313100, Gorai.007G313400, Gorai.007G322500, Gorai.007G322900, Gorai.007G324800, Gorai.007G329800, Gorai.007G330000, Gorai.007G330500,
Gorai.007G331000, Gorai.007G341500, Gorai.007G342700, Gorai.007G343300, Gorai.007G344300, Gorai.007G349400, Gorai.007G351700, Gorai.007G353500, Gorai.007G370500, Gorai.007G370800, Gorai.007G371300, Gorai.007G371900, Gorai.007G373200, Gorai.007G374600, Gorai.007G375500, Gorai.007G376900, Gorai.007G379800, Gorai.008G001700, Gorai.008G003700, Gorai.008G004400, Gorai.008G004600, Gorai.008G005700, Gorai.008G010500, Gorai.008G010600, Gorai.008G010800,
Gorai.008G012500, Gorai.008G013600, Gorai.008G024100, Gorai.008G025100, Gorai.008G026000, Gorai.008G029300, Gorai.008G034700, Gorai.008G038000, Gorai.008G040500, Gorai.008G042000, Gorai.008G045300, Gorai.008G046500, Gorai.008G046600, Gorai.008G047200, Gorai.008G047900, Gorai.008G050100, Gorai.008G051400, Gorai.008G058200, Gorai.008G063500, Gorai.008G067500, Gorai.008G068100, Gorai.008G068400, Gorai.008G078600, Gorai.008G081500, Gorai.008G081900,
Gorai.008G083400, Gorai.008G086000, Gorai.008G088200, Gorai.008G091100, Gorai.008G092000, Gorai.008G093200, Gorai.008G100000, Gorai.008G104600, Gorai.008G105100, Gorai.008G112400, Gorai.008G115100, Gorai.008G115200, Gorai.008G116300, Gorai.008G117700, Gorai.008G119500, Gorai.008G122900, Gorai.008G127200, Gorai.008G128000, Gorai.008G129800, Gorai.008G132300, Gorai.008G134000, Gorai.008G138200, Gorai.008G142000, Gorai.008G142300, Gorai.008G150200,
Gorai.008G150300, Gorai.008G152700, Gorai.008G154700, Gorai.008G156100, Gorai.008G160500, Gorai.008G161200, Gorai.008G161300, Gorai.008G167100, Gorai.008G177800, Gorai.008G179000, Gorai.008G181200, Gorai.008G183000, Gorai.008G184200, Gorai.008G194900, Gorai.008G197200, Gorai.008G204200, Gorai.008G209900, Gorai.008G210500, Gorai.008G212000, Gorai.008G221000, Gorai.008G230500, Gorai.008G231300, Gorai.008G231600, Gorai.008G234900, Gorai.008G235600,
Gorai.008G238300, Gorai.008G239600, Gorai.008G240600, Gorai.008G243600, Gorai.008G243700, Gorai.008G244700, Gorai.008G245900, Gorai.008G246200, Gorai.008G246400, Gorai.008G247400, Gorai.008G252600, Gorai.008G254100, Gorai.008G254700, Gorai.008G258700, Gorai.008G261400, Gorai.008G263500, Gorai.008G266900, Gorai.008G271200, Gorai.008G273300, Gorai.008G275500, Gorai.008G279300, Gorai.008G280500, Gorai.008G286400, Gorai.008G287000, Gorai.008G289200,
Gorai.008G295400, Gorai.008G297000, Gorai.008G298500, Gorai.009G006000, Gorai.009G011900, Gorai.009G012500, Gorai.009G012600, Gorai.009G014900, Gorai.009G017100, Gorai.009G020300, Gorai.009G020400, Gorai.009G022000, Gorai.009G025500, Gorai.009G026000, Gorai.009G027500, Gorai.009G028900, Gorai.009G030100, Gorai.009G032300, Gorai.009G033600, Gorai.009G034100, Gorai.009G036400, Gorai.009G038000, Gorai.009G038200, Gorai.009G038600, Gorai.009G040000,
Gorai.009G040900, Gorai.009G042000, Gorai.009G046000, Gorai.009G048000, Gorai.009G048300, Gorai.009G049300, Gorai.009G050800, Gorai.009G051400, Gorai.009G052300, Gorai.009G052500, Gorai.009G053100, Gorai.009G054400, Gorai.009G055000, Gorai.009G056200, Gorai.009G058700, Gorai.009G062100, Gorai.009G063100, Gorai.009G063200, Gorai.009G070700, Gorai.009G071900, Gorai.009G074800, Gorai.009G079700, Gorai.009G083500, Gorai.009G084400, Gorai.009G089600,
Gorai.009G090000, Gorai.009G090700, Gorai.009G092700, Gorai.009G096400, Gorai.009G098600, Gorai.009G099200, Gorai.009G100800, Gorai.009G102900, Gorai.009G103000, Gorai.009G104600, Gorai.009G107100, Gorai.009G108300, Gorai.009G109700, Gorai.009G110200, Gorai.009G112200, Gorai.009G112800, Gorai.009G113500, Gorai.009G113700, Gorai.009G114000, Gorai.009G115000, Gorai.009G116300, Gorai.009G119800, Gorai.009G120300, Gorai.009G122500, Gorai.009G127300,
Gorai.009G128000, Gorai.009G128200, Gorai.009G129000, Gorai.009G130100, Gorai.009G135300, Gorai.009G141700, Gorai.009G145800, Gorai.009G146400, Gorai.009G148100, Gorai.009G150500, Gorai.009G151400, Gorai.009G152400, Gorai.009G152500, Gorai.009G154900, Gorai.009G156700, Gorai.009G157200, Gorai.009G171200, Gorai.009G180000, Gorai.009G181800, Gorai.009G183900, Gorai.009G184000, Gorai.009G186700, Gorai.009G186800, Gorai.009G188900, Gorai.009G189800,
Gorai.009G191000, Gorai.009G194800, Gorai.009G201400, Gorai.009G201500, Gorai.009G204500, Gorai.009G206900, Gorai.009G209400, Gorai.009G209800, Gorai.009G211300, Gorai.009G216800, Gorai.009G218700, Gorai.009G220100, Gorai.009G220700, Gorai.009G223500, Gorai.009G223900, Gorai.009G227100, Gorai.009G229200, Gorai.009G230100, Gorai.009G232900, Gorai.009G233300, Gorai.009G234100, Gorai.009G236500, Gorai.009G238300, Gorai.009G239200, Gorai.009G243700,
Gorai.009G245700, Gorai.009G248900, Gorai.009G251900, Gorai.009G253300, Gorai.009G254200, Gorai.009G254900, Gorai.009G255000, Gorai.009G259700, Gorai.009G260800, Gorai.009G262900, Gorai.009G267700, Gorai.009G271100, Gorai.009G274800, Gorai.009G275200, Gorai.009G275300, Gorai.009G275700, Gorai.009G278000, Gorai.009G284500, Gorai.009G288000, Gorai.009G288200, Gorai.009G288900, Gorai.009G294400, Gorai.009G297600, Gorai.009G298900, Gorai.009G300200,
Gorai.009G300300, Gorai.009G300400, Gorai.009G303400, Gorai.009G307200, Gorai.009G309400, Gorai.009G310100, Gorai.009G310600, Gorai.009G312300, Gorai.009G312500, Gorai.009G312600, Gorai.009G317300, Gorai.009G317500, Gorai.009G317900, Gorai.009G327500, Gorai.009G330100, Gorai.009G331600, Gorai.009G337900, Gorai.009G338600, Gorai.009G342800, Gorai.009G344700, Gorai.009G346900, Gorai.009G349800, Gorai.009G351600, Gorai.009G358300, Gorai.009G362200,
Gorai.009G368100, Gorai.009G372900, Gorai.009G374700, Gorai.009G379400, Gorai.009G387100, Gorai.009G389900, Gorai.009G390100, Gorai.009G390700, Gorai.009G393900, Gorai.009G395000, Gorai.009G395800, Gorai.009G396700, Gorai.009G398900, Gorai.009G401100, Gorai.009G407300, Gorai.009G409100, Gorai.009G411800, Gorai.009G412000, Gorai.009G412600, Gorai.009G414500, Gorai.009G421700, Gorai.009G426100, Gorai.009G428100, Gorai.009G429900, Gorai.009G432100,
Gorai.009G436100, Gorai.009G436500, Gorai.009G439500, Gorai.009G440200, Gorai.009G441300, Gorai.009G441600, Gorai.009G442700, Gorai.009G451900, Gorai.009G455600, Gorai.009G455800, Gorai.009G455900, Gorai.009G456200, Gorai.010G001000, Gorai.010G001100, Gorai.010G010400, Gorai.010G011200, Gorai.010G011600, Gorai.010G011700, Gorai.010G013700, Gorai.010G015500, Gorai.010G015800, Gorai.010G019700, Gorai.010G020800, Gorai.010G021000, Gorai.010G021100,
Gorai.010G021400, Gorai.010G027200, Gorai.010G028900, Gorai.010G029600, Gorai.010G030100, Gorai.010G032700, Gorai.010G033100, Gorai.010G035000, Gorai.010G035100, Gorai.010G038500, Gorai.010G039200, Gorai.010G040200, Gorai.010G043600, Gorai.010G043800, Gorai.010G046400, Gorai.010G050000, Gorai.010G054500, Gorai.010G056200, Gorai.010G056300, Gorai.010G066000, Gorai.010G066400, Gorai.010G072400, Gorai.010G076100, Gorai.010G077400, Gorai.010G078400,
Gorai.010G082400, Gorai.010G084300, Gorai.010G084700, Gorai.010G086300, Gorai.010G086900, Gorai.010G087000, Gorai.010G090700, Gorai.010G090900, Gorai.010G092800, Gorai.010G093400, Gorai.010G094100, Gorai.010G096100, Gorai.010G096200, Gorai.010G099900, Gorai.010G104600, Gorai.010G105800, Gorai.010G112400, Gorai.010G114900, Gorai.010G115800, Gorai.010G118700, Gorai.010G121400, Gorai.010G121600, Gorai.010G121700, Gorai.010G121900, Gorai.010G126600,
Gorai.010G128500, Gorai.010G128900, Gorai.010G130300, Gorai.010G131900, Gorai.010G132300, Gorai.010G132400, Gorai.010G132700, Gorai.010G132800, Gorai.010G133100, Gorai.010G133300, Gorai.010G133600, Gorai.010G134500, Gorai.010G135800, Gorai.010G138300, Gorai.010G141600, Gorai.010G151000, Gorai.010G153100, Gorai.010G157800, Gorai.010G157900, Gorai.010G158400, Gorai.010G158800, Gorai.010G160100, Gorai.010G161400, Gorai.010G166000, Gorai.010G166100,
Gorai.010G168400, Gorai.010G168700, Gorai.010G169000, Gorai.010G170100, Gorai.010G176800, Gorai.010G177000, Gorai.010G179600, Gorai.010G187500, Gorai.010G193200, Gorai.010G196600, Gorai.010G198000, Gorai.010G202900, Gorai.010G203500, Gorai.010G208000, Gorai.010G212700, Gorai.010G214800, Gorai.010G221100, Gorai.010G222100, Gorai.010G222900, Gorai.010G223500, Gorai.010G223700, Gorai.010G226300, Gorai.010G227300, Gorai.010G232900, Gorai.010G235900,
Gorai.010G236900, Gorai.010G240300, Gorai.010G241800, Gorai.010G242200, Gorai.010G243500, Gorai.010G246000, Gorai.010G250800, Gorai.010G253900, Gorai.010G254400, Gorai.011G000600, Gorai.011G000700, Gorai.011G005500, Gorai.011G009800, Gorai.011G010600, Gorai.011G011600, Gorai.011G012700, Gorai.011G014200, Gorai.011G016700, Gorai.011G017400, Gorai.011G018700, Gorai.011G020600, Gorai.011G020700, Gorai.011G020800, Gorai.011G021500, Gorai.011G028400,
Gorai.011G029800, Gorai.011G032700, Gorai.011G033500, Gorai.011G034500, Gorai.011G035200, Gorai.011G035300, Gorai.011G038900, Gorai.011G041900, Gorai.011G045100, Gorai.011G045400, Gorai.011G047200, Gorai.011G048200, Gorai.011G052400, Gorai.011G054800, Gorai.011G055900, Gorai.011G061000, Gorai.011G063400, Gorai.011G067400, Gorai.011G067500, Gorai.011G068300, Gorai.011G074900, Gorai.011G077100, Gorai.011G078500, Gorai.011G078700, Gorai.011G079300,
Gorai.011G082400, Gorai.011G082500, Gorai.011G090900, Gorai.011G091200, Gorai.011G091400, Gorai.011G093900, Gorai.011G094100, Gorai.011G097300, Gorai.011G099600, Gorai.011G100300, Gorai.011G100400, Gorai.011G100900, Gorai.011G101100, Gorai.011G105400, Gorai.011G107000, Gorai.011G110000, Gorai.011G115900, Gorai.011G118000, Gorai.011G119700, Gorai.011G120500, Gorai.011G121200, Gorai.011G123000, Gorai.011G124100, Gorai.011G131700, Gorai.011G137100,
Gorai.011G137500, Gorai.011G138800, Gorai.011G139500, Gorai.011G141000, Gorai.011G151100, Gorai.011G153100, Gorai.011G153500, Gorai.011G156100, Gorai.011G156300, Gorai.011G158300, Gorai.011G160100, Gorai.011G168200, Gorai.011G170000, Gorai.011G178500, Gorai.011G180100, Gorai.011G180700, Gorai.011G181700, Gorai.011G181900, Gorai.011G184300, Gorai.011G186700, Gorai.011G187700, Gorai.011G188000, Gorai.011G190200, Gorai.011G191900, Gorai.011G192800,
Gorai.011G192900, Gorai.011G194200, Gorai.011G198700, Gorai.011G200100, Gorai.011G202000, Gorai.011G203600, Gorai.011G203900, Gorai.011G204600, Gorai.011G208800, Gorai.011G212700, Gorai.011G215200, Gorai.011G223600, Gorai.011G225700, Gorai.011G230900, Gorai.011G237000, Gorai.011G237400, Gorai.011G239300, Gorai.011G241100, Gorai.011G242600, Gorai.011G247200, Gorai.011G250000, Gorai.011G256100, Gorai.011G256900, Gorai.011G257300, Gorai.011G262900,
Gorai.011G263000, Gorai.011G265400, Gorai.011G271600, Gorai.011G271900, Gorai.011G274500, Gorai.011G277600, Gorai.011G278500, Gorai.011G283500, Gorai.011G289100, Gorai.011G290300, Gorai.011G292100, Gorai.011G295200, Gorai.012G003600, Gorai.012G006200, Gorai.012G008400, Gorai.012G008500, Gorai.012G009000, Gorai.012G017900, Gorai.012G020200, Gorai.012G020600, Gorai.012G026400, Gorai.012G028400, Gorai.012G029300, Gorai.012G035100, Gorai.012G036300,
Gorai.012G039800, Gorai.012G041800, Gorai.012G042300, Gorai.012G046300, Gorai.012G049700, Gorai.012G055000, Gorai.012G055100, Gorai.012G058000, Gorai.012G058200, Gorai.012G062100, Gorai.012G067900, Gorai.012G069100, Gorai.012G070600, Gorai.012G072700, Gorai.012G075100, Gorai.012G080600, Gorai.012G082300, Gorai.012G088900, Gorai.012G089800, Gorai.012G090800, Gorai.012G091100, Gorai.012G092200, Gorai.012G094600, Gorai.012G095900, Gorai.012G096400,
Gorai.012G098600, Gorai.012G103700, Gorai.012G109100, Gorai.012G117200, Gorai.012G123500, Gorai.012G124500, Gorai.012G127000, Gorai.012G131600, Gorai.012G132500, Gorai.012G135300, Gorai.012G135600, Gorai.012G137900, Gorai.012G139000, Gorai.012G143900, Gorai.012G146300, Gorai.012G148800, Gorai.012G150400, Gorai.012G150500, Gorai.012G151100, Gorai.012G156200, Gorai.012G159500, Gorai.012G159900, Gorai.012G160100, Gorai.012G160200, Gorai.012G161800,
Gorai.012G161900, Gorai.012G162600, Gorai.012G164200, Gorai.012G166700, Gorai.012G170500, Gorai.012G172200, Gorai.012G172400, Gorai.012G173900, Gorai.012G175100, Gorai.012G181000, Gorai.012G181300, Gorai.012G185500, Gorai.013G001500, Gorai.013G008500, Gorai.013G015000, Gorai.013G018500, Gorai.013G018900, Gorai.013G019300, Gorai.013G022600, Gorai.013G022900, Gorai.013G023100, Gorai.013G024800, Gorai.013G027200, Gorai.013G028600, Gorai.013G032100,
Gorai.013G036100, Gorai.013G043300, Gorai.013G045500, Gorai.013G051700, Gorai.013G054100, Gorai.013G062500, Gorai.013G070300, Gorai.013G072000, Gorai.013G075600, Gorai.013G077100, Gorai.013G077800, Gorai.013G079600, Gorai.013G080100, Gorai.013G083200, Gorai.013G084400, Gorai.013G087300, Gorai.013G088800, Gorai.013G089700, Gorai.013G090600, Gorai.013G094300, Gorai.013G095100, Gorai.013G098500, Gorai.013G101500, Gorai.013G104700, Gorai.013G106400,
Gorai.013G115400, Gorai.013G116600, Gorai.013G118000, Gorai.013G119000, Gorai.013G120400, Gorai.013G123800, Gorai.013G127300, Gorai.013G128200, Gorai.013G132100, Gorai.013G136800, Gorai.013G137100, Gorai.013G138200, Gorai.013G140900, Gorai.013G142200, Gorai.013G143500, Gorai.013G147800, Gorai.013G148900, Gorai.013G149100, Gorai.013G160100, Gorai.013G160500, Gorai.013G160600, Gorai.013G164400, Gorai.013G167400, Gorai.013G168300, Gorai.013G168400,
Gorai.013G169500, Gorai.013G171800, Gorai.013G174400, Gorai.013G178700, Gorai.013G185600, Gorai.013G186600, Gorai.013G189300, Gorai.013G191500, Gorai.013G196400, Gorai.013G201000, Gorai.013G201700, Gorai.013G202700, Gorai.013G204200, Gorai.013G206600, Gorai.013G208000, Gorai.013G208600, Gorai.013G210400, Gorai.013G210700, Gorai.013G210800, Gorai.013G211600, Gorai.013G213300, Gorai.013G214500, Gorai.013G215800, Gorai.013G216500, Gorai.013G216900,
Gorai.013G218600, Gorai.013G221400, Gorai.013G222200, Gorai.013G227400, Gorai.013G231300, Gorai.013G232800, Gorai.013G235500, Gorai.013G239200, Gorai.013G240700, Gorai.013G243300, Gorai.013G243800, Gorai.013G246200, Gorai.013G250900, Gorai.013G257400, Gorai.013G259300, Gorai.013G267500, Gorai.013G268500, Gorai.013G270700, Gorai.N001000, Gorai.N001700, Gorai.N002400, Gorai.N003700, Gorai.N004700, Gorai.N014800, Gorai.N017600,
Gorai.N018000, Gorai.N019100, Gorai.N022400, Gorai.N023300, Gorai.N024700
